LPS O-antigen biosynthesis in Luteimonas granuli

Class: Bacterial outer membrane biogenesis. Proteins placed by automatic annotation (unreviewed entries).

Member: dTDP-4-dehydrorhamnose reductase (EC 1.1.1.133). Genes: rfbD (FPZ22_04095, A0A518N2P1)
  dTDP-beta-L-rhamnose + NADP(+) = dTDP-4-dehydro-beta-L-rhamnose + NADPH + H(+) [RHEA:21796]
